Organism: Oryza sativa ssp. indica
Source: MapMan bin assignment (PLAZA 5.0)

Genes assigned to this bin (2):
- OsR498G1221306000.01
- OsR498G0102542700.01

MapMan bin: Chromatin organisation > post-translational histone modification > histone lysine methylation > JmjC group histone demethylase activities > histone demethylase (PKDM9)
Identifier: 12.3.3.8.6
Parent bin: Chromatin organisation > post-translational histone modification > histone lysine methylation > JmjC group histone demethylase activities
